Organism: Velocimicrobium porci. Proteins placed by automatic annotation (unreviewed entries).

Sub-pathway: L-homocysteine from S-adenosyl-L-homocysteine
Step 1 of 1: adenosylhomocysteinase (EC 3.13.2.1). Genes: FYJ58_05000 (A0A6L5XWM7)
  S-adenosyl-L-homocysteine + H2O = L-homocysteine + adenosine [RHEA:21708]

Pathway: L-homocysteine biosynthesis (amino-acid biosynthesis) in Velocimicrobium porci.
